Pathway: RNA degradation - Oscillibacter valericigenes
KEGG pathway ova03018
Organism: Oscillibacter valericigenes (Prokaryotes > Bacteria > Clostridia > Oscillibacter)
Derived from the reference map by orthology, which does not show that the pathway is active here.
Class: Genetic Information Processing > Folding, sorting and degradation

[Genes]
* pnp (OBV_46100): polyribonucleotide nucleotidyltransferase [K00962; EC 2.7.7.8]
* OBV_36170: putative RNA helicase [K11927; EC 5.6.2.7]
* OBV_35960: putative RNA helicase [K05592; EC 5.6.2.7]
* OBV_36260: putative RNA helicase [K05592; EC 5.6.2.7]
* recQ (OBV_34790): ATP-dependent DNA helicase RecQ [K03654; EC 5.6.2.4]
* OBV_05350: 2',3'-cyclic-nucleotide 2'-phosphodiesterase [K18682; EC 3.1.-.-]
* OBV_36990: ribonuclease J [K12574; EC 3.1.-.-]
* dnaK (OBV_00710): chaperone protein DnaK [K04043]
* groEL (OBV_35590): GroEL protein [K04077; EC 5.6.1.7]
* hfq (OBV_45900): Hfq protein [K03666]
